EMBL GEMs Kibdelosporangium aridum DSM 43828: Cysteine Metabolism
Organism: Kibdelosporangium aridum DSM 43828
13 reactions and 25 genes.
The model file names no subsystems; reactions are grouped by the subsystem or pathway that their identifiers have in BiGG, VMH, KEGG or MetaCyc, so a group may be only a fragment of its pathway.

- Cys-Gly + H2O => L-Cysteine + Glycine in the cytosol. Alanyl aminopeptidase (cys-gly) (EC 3.4.13.18), encoded by WP_084430610.1 or WP_084432045.1 or WP_084434007.1.
- O-Acetyl-L-serine + Reduced thioredoxin + Thiosulfate <=> Acetate + L-Cysteine + H+ + Sulfite + Oxidized thioredoxin in the cytosol. Cysteine synthase  Thiosulfate (EC 2.5.1.47, 2.5.1.49, 4.2.99.8), encoded by WP_033391940.1.
- L-Cysteine + H2O => Hydrogen sulfide + Ammonium + Pyruvate in the cytosol. Cysteine Desulfhydrase (EC 4.4.1.8), encoded by WP_084424888.1 or WP_084429937.1.
- O-Acetyl-L-serine + Hydrogen sulfide => Acetate + L-Cysteine + H+ in the cytosol. Cysteine synthase (EC 2.5.1.65), encoded by WP_033380509.1 or WP_033391940.1 or WP_084424454.1 or WP_084428082.1 or WP_084429893.1 or WP_084430729.1 or WP_084432911.1.
- L-Cysteine => L-Alanine + Sulfur in the cytosol. Cysteine desulfurase, encoded by WP_084430610.1.
- O-Acetyl-L-serine + Hydrogen sulfide => Acetate + L-Cysteine in the cytosol. Cysteine synthase (EC 2.5.1.47, 2.5.1.65), encoded by WP_033391940.1.
- 5 H+ + 3 NADPH + Sulfite => 3 H2O + Hydrogen sulfide + 3 NADP+ in the cytosol. Sulfite reductase  NADPH2 (EC 1.8.1.2), no gene assigned.
- ATP + GTP + H2O + Sulfate => Adenosine 5'-phosphosulfate + GDP + Phosphate + Diphosphate in the cytosol. Sulfate adenyltransferase (EC 2.7.7.4), encoded by WP_033384229.1 or (WP_033389430.1 and WP_084429063.1) or (WP_084425073.1 and WP_084434367.1).
- Adenosine 5'-phosphosulfate + ATP => ADP + H+ + 3'-Phosphoadenylyl sulfate in the cytosol. Adenylyl-sulfate kinase (EC 2.7.1.25), encoded by WP_084424259.1 or WP_084429718.1 or (WP_033389430.1 and WP_084429063.1).
- 3'-Phosphoadenylyl sulfate + Reduced thioredoxin => 2 H+ + Adenosine 3',5'-bisphosphate + Sulfite + Oxidized thioredoxin in the cytosol. Phosphoadenylyl-sulfate reductase (thioredoxin) (EC 1.8.4.8), encoded by WP_033380263.1 or WP_033382708.1 or WP_084430485.1.
- H2O + Adenosine 3',5'-bisphosphate => AMP + Phosphate in the cytosol. 3',5'-bisphosphate nucleotidase (EC 3.1.3.7), no gene assigned.
- Acetyl-CoA + L-Serine <=> O-Acetyl-L-serine + CoA in the cytosol. Serine O-acetyltransferase (EC 2.3.1.30), encoded by WP_033385707.1 or WP_084433005.1.
- O-Acetyl-L-serine + Thiosulfate => Acetate + S-Sulfo-L-cysteine in the cytosol. O-acetyl-L-serine sulfhydrylase (EC 2.5.1.47), encoded by WP_033391940.1 or WP_084433030.1.